# Ribosome biogenesis in eukaryotes - Notothenia coriiceps (black rockcod)
KEGG pathway ncc03008
Organism: Notothenia coriiceps (black rockcod) (Eukaryotes > Animals > Fishes > other Teleostei)
The steps and any description are KEGG's general ones. This genome's genes are matched to them by orthology.
Class: Genetic Information Processing > Translation

Genes
pop1 (104958668): ribonucleases P/MRP protein subunit POP1 [K01164; EC 3.1.26.5]
104960282: casein kinase II subunit alpha-like [K03097; EC 2.7.11.1]
104965582: casein kinase II subunit alpha [K03097; EC 2.7.11.1]
104965727: casein kinase II subunit alpha'-like [K03097; EC 2.7.11.1]
104967985: casein kinase II subunit alpha'-like [K03097; EC 2.7.11.1]
csnk2b (104953781): casein kinase II subunit beta [K03115]
104965578: casein kinase II subunit beta [K03115]
pop5 (104955529): ribonuclease P/MRP protein subunit POP5 [K03537; EC 3.1.26.5]
pop4 (104960843): ribonuclease P protein subunit p29-like [K03538; EC 3.1.26.5]
drosha (104961442): ribonuclease 3 [K03685; EC 3.1.26.3]
104954194: nucleolar GTP-binding protein 1 [K06943]
riok2 (104947803): serine/threonine-protein kinase RIO2 [K07179; EC 2.7.11.1]
nmd3 (104954276): 60S ribosomal export protein NMD3 [K07562]
ran (104953376): GTP-binding nuclear protein Ran [K07936]
rcl1 (104967886): RNA 3'-terminal phosphate cyclase-like protein [K11108]
gar1 (104964164): H/ACA ribonucleoprotein complex subunit 1 [K11128]
nop10 (104943500): H/ACA ribonucleoprotein complex subunit 3 [K11130]
104954045: H/ACA ribonucleoprotein complex subunit 4-like [K11131; EC 5.4.99.-]
nhp2l1 (104958529): NHP2-like protein 1 [K12845]
rexo2 (104949973): oligoribonuclease, mitochondrial isoform X1 [K13288; EC 3.1.-.-]
nxf1b (104968006): nuclear RNA export factor 1 [K14284]
nxt2 (104956337): NTF2-related export protein 2 [K14285]
xpo1 (104961694): exportin-1 [K14290]
nat10 (104942798): N-acetyltransferase 10 [K14521; EC 2.3.1.-]
rpp38 (104959142): ribonuclease P protein subunit p38 [K14523; EC 3.1.26.5]
rpp25a (104942708): ribonuclease P protein subunit p25 [K14525; EC 3.1.26.5]
rpp25l (104953496): uncharacterized protein LOC104953496 isoform X1 [K14525; EC 3.1.26.5]
104953506: ribonuclease P protein subunit p25-like protein [K14525; EC 3.1.26.5]
pop7 (104946301): ribonuclease P protein subunit p20 [K14527; EC 3.1.26.5]
104952841: uncharacterized protein LOC104952841 [K14536; EC 3.6.5.-]
gnl2 (104941904): nucleolar GTP-binding protein 2 [K14537]
gnl3 (104943014): guanine nucleotide-binding protein-like 3 [K14538]
gnl3l (104945726): guanine nucleotide-binding protein-like 3-like protein [K14538]
lsg1 (104963154): large subunit GTPase 1 homolog [K14539; EC 3.6.1.-]
nol6 (104951925): nucleolar protein 6 [K14544]
rrp7a (104962858): ribosomal RNA-processing protein 7 homolog A [K14545]
wdr43 (104950676): WD repeat-containing protein 43 [K14546]
104959685: cirhin-like [K14548]
utp15 (104956798): U3 small nucleolar RNA-associated protein 15 homolog [K14549]
tbl3 (104957870): transducin beta-like protein 3 [K14555]
wdr3 (104954256): WD repeat-containing protein 3-like [K14556]
utp6 (104947974): U3 small nucleolar RNA-associated protein 6 homolog [K14557]
104943748: periodic tryptophan protein 2 homolog [K14558]
104949922: periodic tryptophan protein 2 homolog [K14558]
104944338: U3 small nucleolar ribonucleoprotein protein MPP10-like [K14559]
mphosph10 (104944339): U3 small nucleolar ribonucleoprotein protein MPP10 [K14559]
imp4 (104967686): U3 small nucleolar ribonucleoprotein protein IMP4 [K14561]
fbl (104946009): rRNA 2'-O-methyltransferase fibrillarin [K14563; EC 2.1.1.-]
nop56 (104941153): nucleolar protein 56 [K14564]
nop58 (104958404): nucleolar protein 58 isoform X1 [K14565]
fcf1 (104963640): rRNA-processing protein FCF1 homolog [K14566]
104952618: U3 small nucleolar RNA-associated protein 14 homolog A-like [K14567]
bms1 (104944184): ribosome biogenesis protein BMS1 homolog [K14569]
rexo1 (104942866): RNA exonuclease 1 homolog [K14570; EC 3.1.-.-]
104961199: RNA exonuclease 1 homolog [K14570; EC 3.1.-.-]
rexo5 (104965442): putative RNA exonuclease NEF-sp [K14570; EC 3.1.-.-]
104959249: nuclear valosin-containing protein-like [K14571]
104959120: RNA-binding protein 28-like [K14573]
afg2a (104957741): spermatogenesis-associated protein 5 [K14575]
ak6 (104943912): adenylate kinase isoenzyme 6 [K18532; EC 2.7.4.3]
